Organism: Amycolatopsis pretoriensis. Proteins placed by automatic annotation (unreviewed entries).

Sub-pathway: L-leucine from 3-methyl-2-oxobutanoate
Step 1 of 4: 2-isopropylmalate synthase (EC 2.3.3.13). Genes: leuA (SAMN05421837_104503, A0A1H5QUM7)
  3-methyl-2-oxobutanoate + acetyl-CoA + H2O = (2S)-2-isopropylmalate + CoA + H(+) [RHEA:21524]
Step 2 of 4: 3-isopropylmalate dehydratase (EC 4.2.1.33). Genes: leuC (SAMN05421837_108417, A0A1H5RBR9), leuD (SAMN05421837_108416, A0A1H5RE20)
  (2R,3S)-3-isopropylmalate = (2S)-2-isopropylmalate [RHEA:32287]
Step 3 of 4: 3-isopropylmalate dehydrogenase (EC 1.1.1.85). Genes: leuB (SAMN05421837_112213, A0A1H5RFD6)
  (2R,3S)-3-isopropylmalate + NAD(+) = 4-methyl-2-oxopentanoate + CO2 + NADH [RHEA:32271]
Step 4 of 4: branched-chain-amino-acid transaminase (EC 2.6.1.42). Genes: SAMN05421837_12224 (A0A1H5RJD3)
  L-leucine + 2-oxoglutarate = 4-methyl-2-oxopentanoate + L-glutamate [RHEA:18321]
  L-valine + 2-oxoglutarate = 3-methyl-2-oxobutanoate + L-glutamate [RHEA:24813]
  L-isoleucine + 2-oxoglutarate = (S)-3-methyl-2-oxopentanoate + L-glutamate [RHEA:24801]
Step 4 of 4: branched-chain-amino-acid transaminase (EC 2.6.1.42). Genes: SAMN05421837_11771 (A0A1H5RI04)
  L-isoleucine + 2-oxoglutarate = (S)-3-methyl-2-oxopentanoate + L-glutamate [RHEA:24801]
  L-leucine + 2-oxoglutarate = 4-methyl-2-oxopentanoate + L-glutamate [RHEA:18321]
  L-valine + 2-oxoglutarate = 3-methyl-2-oxobutanoate + L-glutamate [RHEA:24813]

Pathway: L-leucine biosynthesis (amino-acid biosynthesis) in Amycolatopsis pretoriensis.
